NAD(+) biosynthesis in Pseudofrankia asymbiotica

Class: Cofactor biosynthesis. Proteins placed by automatic annotation (unreviewed entries).

Sub-pathway: iminoaspartate from L-aspartate (oxidase route)
Step 1 of 1: L-aspartate oxidase (EC 1.4.3.16). Genes: BL253_17915 (A0A1V2IBH3)
  L-aspartate + O2 = iminosuccinate + H2O2 [RHEA:25876]

Sub-pathway: nicotinate D-ribonucleotide from nicotinate
Step 1 of 1: nicotinate phosphoribosyltransferase (EC 6.3.4.21). Genes: BL253_16140 (A0A1V2IC90)
  5-phospho-alpha-D-ribose 1-diphosphate + nicotinate + ATP + H2O = nicotinate beta-D-ribonucleotide + ADP + phosphate + diphosphate [RHEA:36163]

Sub-pathway: quinolinate from L-kynurenine
Step 2 of 3: kynureninase (EC 3.7.1.3). Genes: kynU (BL253_10990, A0A1V2IF31)
  L-kynurenine + H2O = anthranilate + L-alanine + H(+) [RHEA:16813]
  3-hydroxy-L-kynurenine + H2O = 3-hydroxyanthranilate + L-alanine + H(+) [RHEA:25143]
Step 3 of 3: 3-hydroxyanthranilate 3,4-dioxygenase (EC 1.13.11.6). Genes: nbaC (BL253_10980, A0A1V2IDU6)
  3-hydroxyanthranilate + O2 = (2Z,4Z)-2-amino-3-carboxymuconate 6-semialdehyde [RHEA:17953]

Sub-pathway: quinolinate from iminoaspartate
Step 1 of 1: quinolinate synthase (EC 2.5.1.72). Genes: nadA (BL253_19495, A0A1V2IA82)
  iminosuccinate + dihydroxyacetone phosphate = quinolinate + phosphate + 2 H2O + H(+) [RHEA:25888]

Sub-pathway: nicotinate D-ribonucleotide from quinolinate
Step 1 of 1: nicotinate-nucleotide diphosphorylase (carboxylating) (EC 2.4.2.19). Genes: BL253_17920 (A0A1V2I9J2)
  nicotinate beta-D-ribonucleotide + CO2 + diphosphate = quinolinate + 5-phospho-alpha-D-ribose 1-diphosphate + 2 H(+) [RHEA:12733]

Sub-pathway: deamido-NAD(+) from nicotinate D-ribonucleotide
Step 1 of 1: nicotinate-nucleotide adenylyltransferase (EC 2.7.7.18). Genes: nadD (BL253_30590, A0A1V2I2Q9)
  nicotinate beta-D-ribonucleotide + ATP + H(+) = deamido-NAD(+) + diphosphate [RHEA:22860]

Sub-pathway: NAD(+) from deamido-NAD(+) (L-Gln route)
Step 1 of 1: NAD(+) synthase (glutamine-hydrolyzing) (EC 6.3.5.1). Genes: nadE (BL253_05025, A0A1V2IHG7)
  deamido-NAD(+) + L-glutamine + ATP + H2O = L-glutamate + AMP + diphosphate + NAD(+) + H(+) [RHEA:24384]
